Histidine metabolism in Schizosaccharomyces pombe
Subsystem of Schizosaccharomyces_pombe (Yeast-Species-GEMs, models), a genome-scale metabolic model of Schizosaccharomyces pombe. It holds 19 reactions and 11 genes.

reaction | equation | compartment | EC | gene rule | PMID
aldehyde dehydrogenase (3-aminopropanal, NAD) | 3-aminopropanal + H2O + NAD -> beta-alanine + 2 H+ + NADH | cytoplasm | 1.2.1.3 | YLX7_SCHPO or BADH_SCHPO | -
aldehyde dehydrogenase (acetaldehyde, NADP) | acetaldehyde + H2O + NADP(+) -> acetate + 2 H+ + NADPH | cytoplasm | 1.2.1.4 | YF19_SCHPO | -
aldehyde dehydrogenase (acetylaldehyde, NAD) | acetaldehyde + H2O + NAD -> acetate + 2 H+ + NADH | mitochondrion | 1.2.1.5 | YF19_SCHPO | -
aldehyde dehydrogenase (acetylaldehyde, NADP) | acetaldehyde + H2O + NADP(+) -> acetate + 2 H+ + NADPH | mitochondrion | 1.2.1.5 | YF19_SCHPO | -
aldehyde dehydrogenase (indole-3-acetaldehyde, NAD) | H2O + indol-3-ylacetaldehyde + NAD -> 2 H+ + indole-3-acetate + NADH | mitochondrion | 1.2.1.5 | YF19_SCHPO | -
aldehyde dehydrogenase (indole-3-acetaldehyde, NADP) | H2O + indol-3-ylacetaldehyde + NADP(+) -> 2 H+ + indole-3-acetate + NADPH | cytoplasm | 1.2.1.4 | YF19_SCHPO | -
aldehyde dehydrogenase (indole-3-acetaldehyde, NADP) | H2O + indol-3-ylacetaldehyde + NADP(+) -> 2 H+ + indole-3-acetate + NADPH | mitochondrion | 1.2.1.5 | YF19_SCHPO | -
aldehyde dehydrogenase (phenylacetaldehyde, NAD) | H2O + NAD + phenylacetaldehyde -> 2 H+ + NADH + phenylacetic acid | cytoplasm | 1.2.1.3 | YLX7_SCHPO | -
Aminobutyraldehyde dehydrogenase | 4-aminobutanal + H2O + NAD -> gamma-aminobutyrate + 2 H+ + NADH | mitochondrion | 1.2.1.5 | YF19_SCHPO | -
ATP phosphoribosyltransferase | ATP + PRPP -> 5-phosphoribosyl-ATP + diphosphate | cytoplasm | 2.4.2.17 | HIS1_SCHPO | -
phosphoribosyl-ATP pyrophosphatase | 5-phosphoribosyl-ATP + H2O -> 1-(5-phosphoribosyl)-5'-AMP + diphosphate + H+ | cytoplasm | 1.1.1.23, 3.5.4.19, 3.6.1.31 | HISX_SCHPO or HIS2_SCHPO | -
phosphoribosyl-AMP cyclohydrolase | 1-(5-phosphoribosyl)-5'-AMP + H2O -> 1-(5-phospho-D-ribosyl)-5-[(5-phospho-D-ribosylamino)methylideneamino]imidazole-4-carboxamide | cytoplasm | 1.1.1.23, 3.5.4.19, 3.6.1.31 | HISX_SCHPO or HIS2_SCHPO | -
1-(5-phosphoribosyl)-5-[(5-phosphoribosylamino)methylideneamino)imidazole-4-carboxamide isomerase | 1-(5-phospho-D-ribosyl)-5-[(5-phospho-D-ribosylamino)methylideneamino]imidazole-4-carboxamide -> 5-[(5-phospho-1-deoxy-D-ribulos-1-ylamino)methylideneamino]-1-(5-phospho-D-ribosyl)imidazole-4-carboxamide | cytoplasm | 5.3.1.16 | HIS4_SCHPO | -
Imidazole-glycerol-3-phosphate synthase | 5-[(5-phospho-1-deoxy-D-ribulos-1-ylamino)methylideneamino]-1-(5-phospho-D-ribosyl)imidazole-4-carboxamide + L-glutamine -> AICAR + D-erythro-1-(imidazol-4-yl)glycerol 3-phosphate + H+ + L-glutamate | cytoplasm | 2.4.2.-, 4.1.3.- | HIS5_SCHPO | -
imidazoleglycerol-phosphate dehydratase | D-erythro-1-(imidazol-4-yl)glycerol 3-phosphate -> 3-(imidazol-4-yl)-2-oxopropyl dihydrogen phosphate + H2O | cytoplasm | 4.2.1.19 | HIS7_SCHPO | -
histidinol-phosphate transaminase | 3-(imidazol-4-yl)-2-oxopropyl dihydrogen phosphate + L-glutamate -> 2-oxoglutarate + L-histidinol phosphate | cytoplasm | 2.6.1.9 | HIS8_SCHPO | -
histidinol-phosphatase | H2O + L-histidinol phosphate -> L-histidinol + phosphate | cytoplasm | 3.1.3.15 | HIS9_SCHPO | -
histidinol dehydrogenase | H2O + L-histidinol + 2 NAD -> 3 H+ + L-histidine + 2 NADH | cytoplasm | 1.1.1.23, 3.5.4.19, 3.6.1.31 | HISX_SCHPO or HIS2_SCHPO | -
acetaldehyde dehydrogenase | acetaldehyde + H2O + NAD -> acetate + H+ + NADH | cytoplasm | 1.2.1.3 | YLX7_SCHPO or YF19_SCHPO | -